Pentose phosphate pathway - Lacimicrobium alkaliphilum
KEGG pathway lal00030
Organism: Lacimicrobium alkaliphilum (Prokaryotes > Bacteria > other Gammaproteobacteria > Lacimicrobium)
Genes are placed on KEGG's reference pathway by orthology. The organism may not use every step.
Class: Metabolism > Carbohydrate metabolism

Pentose phosphate pathway (Pentose phosphate cycle) (module M00004, complete in this genome):
1) beta-D-Glucose 6-phosphate => D-Glucono-1,5-lactone 6-phosphate. beta-D-Glucose 6-phosphate + NADP+ <=> D-Glucono-1,5-lactone 6-phosphate + NADPH + H+ (R02736, EC 1.1.1.363, 1.1.1.49). Catalysed by glucose-6-phosphate 1-dehydrogenase: AT746_07975. Alternatively: beta-D-Glucose 6-phosphate + NAD+ <=> D-Glucono-1,5-lactone 6-phosphate + NADH + H+ (R10907, EC 1.1.1.363). Catalysed by glucose-6-phosphate 1-dehydrogenase: AT746_07975.
2) D-Glucono-1,5-lactone 6-phosphate => 6-Phospho-D-gluconate. D-Glucono-1,5-lactone 6-phosphate + H2O <=> 6-Phospho-D-gluconate (R02035, EC 3.1.1.31). Catalysed by 6-phosphogluconolactonase: AT746_07980.
3) 6-Phospho-D-gluconate => D-Ribulose 5-phosphate. 6-Phospho-D-gluconate + NADP+ <=> D-Ribulose 5-phosphate + CO2 + NADPH + H+ (R01528, EC 1.1.1.44). Catalysed by 6-phosphogluconate dehydrogenase: AT746_08025. Alternatively: 6-Phospho-D-gluconate + NAD+ <=> D-Ribulose 5-phosphate + CO2 + NADH + H+ (R10221, EC 1.1.1.343). Catalysed by 6-phosphogluconate dehydrogenase: AT746_08025.
4) D-Ribulose 5-phosphate <=> D-Xylulose 5-phosphate (R01529, EC 5.1.3.1). Catalysed by ribulose-phosphate 3-epimerase: AT746_17870.
5) From the product of step 3: D-Ribulose 5-phosphate <=> D-Ribose 5-phosphate. D-Ribose 5-phosphate <=> D-Ribulose 5-phosphate (R01056, EC 5.3.1.6). Catalysed by ribose 5-phosphate isomerase A: AT746_15350.
6) D-Ribose 5-phosphate + D-Xylulose 5-phosphate <=> Sedoheptulose 7-phosphate + D-Glyceraldehyde 3-phosphate. Sedoheptulose 7-phosphate + D-Glyceraldehyde 3-phosphate <=> D-Ribose 5-phosphate + D-Xylulose 5-phosphate (R01641, EC 2.2.1.1). Catalysed by transketolase: AT746_15740, AT746_16910.
7) Sedoheptulose 7-phosphate + D-Glyceraldehyde 3-phosphate <=> D-Erythrose 4-phosphate + D-Fructose 6-phosphate (R08575, EC 2.2.1.2). Catalysed by transaldolase: AT746_15895, AT746_16905.
8) D-Erythrose 4-phosphate + D-Xylulose 5-phosphate <=> D-Fructose 6-phosphate + D-Glyceraldehyde 3-phosphate. D-Fructose 6-phosphate + D-Glyceraldehyde 3-phosphate <=> D-Erythrose 4-phosphate + D-Xylulose 5-phosphate (R01067, EC 2.2.1.1). Catalysed by transketolase: AT746_15740, AT746_16910.
9) D-Fructose 6-phosphate <=> alpha-D-Glucose 6-phosphate. alpha-D-Glucose 6-phosphate <=> D-Fructose 6-phosphate (R13199, EC 5.3.1.9). Catalysed by glucose-6-phosphate isomerase: AT746_15900.
10) alpha-D-Glucose 6-phosphate <=> beta-D-Glucose 6-phosphate (R02739, EC 5.3.1.9). Catalysed by glucose-6-phosphate isomerase: AT746_15900.

Entner-Doudoroff pathway, glucose-6P => glyceraldehyde-3P + pyruvate (module M00008, complete in this genome):
1) beta-D-Glucose 6-phosphate => D-Glucono-1,5-lactone 6-phosphate. Reaction R02736 (AT746_07975), as in step 1 of module M00004.
2) D-Glucono-1,5-lactone 6-phosphate => 6-Phospho-D-gluconate. Reaction R02035 (AT746_07980), as in step 2 of module M00004.
3) 6-Phospho-D-gluconate => 2-Dehydro-3-deoxy-6-phospho-D-gluconate. 6-Phospho-D-gluconate <=> 2-Dehydro-3-deoxy-6-phospho-D-gluconate + H2O (R02036, EC 4.2.1.12). Catalysed by phosphogluconate dehydratase: AT746_07985.
4) 2-Dehydro-3-deoxy-6-phospho-D-gluconate <=> D-Glyceraldehyde 3-phosphate + Pyruvate (R05605, EC 4.1.2.14). Catalysed by 2-dehydro-3-deoxyphosphogluconate aldolase / (4S)-4-hydroxy-2-oxoglutarate aldolase: AT746_07995.

Further reactions:
- D-Fructose 6-phosphate => D-Fructose 1,6-bisphosphate. ATP + D-Fructose 6-phosphate <=> ADP + D-Fructose 1,6-bisphosphate (R00756, EC 2.7.1.11). Catalysed by 6-phosphofructokinase 1: AT746_10035.
- D-Fructose 1,6-bisphosphate <=> D-Glyceraldehyde 3-phosphate. D-Fructose 1,6-bisphosphate <=> Glycerone phosphate + D-Glyceraldehyde 3-phosphate (R01068, EC 4.1.2.13). Catalysed by fructose-bisphosphate aldolase, class I: AT746_15725.
- D-Ribose 5-phosphate <=> 5-Phospho-alpha-D-ribose 1-diphosphate. ATP + D-Ribose 5-phosphate <=> AMP + 5-Phospho-alpha-D-ribose 1-diphosphate (R01049, EC 2.7.6.1). Catalysed by ribose-phosphate pyrophosphokinase: AT746_16050, AT746_07515.
- 2-Dehydro-3-deoxy-D-gluconate => 2-Dehydro-3-deoxy-6-phospho-D-gluconate. ATP + 2-Dehydro-3-deoxy-D-gluconate <=> ADP + 2-Dehydro-3-deoxy-6-phospho-D-gluconate (R01541, EC 2.7.1.45). Catalysed by 2-dehydro-3-deoxygluconokinase: AT746_02070, AT746_02895.
- D-Fructose 1,6-bisphosphate => D-Fructose 6-phosphate. D-Fructose 1,6-bisphosphate + H2O <=> D-Fructose 6-phosphate + Orthophosphate (R00762, EC 3.1.3.11). Catalysed by fructose-1,6-bisphosphatase I: AT746_00715.
- alpha-D-Glucose 6-phosphate <=> beta-D-Fructose 6-phosphate (R02740, EC 5.3.1.9). Catalysed by glucose-6-phosphate isomerase: AT746_15900.
- D-Gluconic acid => 6-Phospho-D-gluconate. ATP + D-Gluconic acid <=> ADP + 6-Phospho-D-gluconate (R01737, EC 2.7.1.12). Catalysed by gluconokinase: AT746_17650.
- D-Ribose <=> D-Ribose 5-phosphate. ATP + D-Ribose <=> ADP + D-Ribose 5-phosphate (R01051, EC 2.7.1.15). Catalysed by ribokinase: AT746_00690.
- alpha-D-Ribose 1-phosphate <=> D-Ribose 5-phosphate (R01057, EC 5.4.2.2). Catalysed by phosphoglucomutase: AT746_10410.
- Deoxyribose <=> 2-Deoxy-D-ribose 5-phosphate. 2-Deoxy-D-ribose 5-phosphate + ADP <=> Deoxyribose + ATP (R02750, EC 2.7.1.15). Catalysed by ribokinase: AT746_00690.

Modules complete in this genome:
- Glucuronate degradation, glucuronate => pyruvate + glyceraldehyde-3P (M00061)
- Pentose phosphate pathway (Pentose phosphate cycle) (M00004)
- PRPP biosynthesis, ribose-5P => PRPP (M00005)
- Pentose phosphate pathway, oxidative phase, glucose-6P => ribulose-5P (M00006)
- Pentose phosphate pathway, non-oxidative phase, fructose-6P => ribose-5P (M00007)
- Entner-Doudoroff pathway, glucose-6P => glyceraldehyde-3P + pyruvate (M00008)
